Glycine, serine and threonine metabolism - Crossiella sp. CA-258035
KEGG pathway cros00260
Organism: Crossiella sp. CA-258035 (Prokaryotes > Bacteria > Actinomycetota > Crossiella)
Genes are placed on KEGG's reference pathway by orthology. The organism may not use every step.
Class: Metabolism > Amino acid metabolism

Serine is derived from 3-phospho-D-glycerate, an intermediate of glycolysis, and glycine is derived from serine. Threonine is an essential amino acid, which animals cannot synthesize. In bacteria and plants, threonine is derived from aspartate.

Threonine biosynthesis, aspartate => homoserine => threonine (module M00018, complete in this genome):
1. L-Aspartate => 4-Phospho-L-aspartate. ATP + L-Aspartate <=> ADP + 4-Phospho-L-aspartate (R00480, EC 2.7.2.4). Catalysed by aspartate kinase: N8J89_01235.
2. 4-Phospho-L-aspartate => L-Aspartate 4-semialdehyde. L-Aspartate 4-semialdehyde + Orthophosphate + NADP+ <=> 4-Phospho-L-aspartate + NADPH + H+ (R02291, EC 1.2.1.11). Catalysed by aspartate-semialdehyde dehydrogenase: N8J89_01240.
3. L-Aspartate 4-semialdehyde <=> L-Homoserine. L-Homoserine + NAD+ <=> L-Aspartate 4-semialdehyde + NADH + H+ (R01773, EC 1.1.1.3). Catalysed by homoserine dehydrogenase: N8J89_35370. Alternatively: L-Homoserine + NADP+ <=> L-Aspartate 4-semialdehyde + NADPH + H+ (R01775, EC 1.1.1.3). Catalysed by homoserine dehydrogenase: N8J89_35370.
4. L-Homoserine => O-Phospho-L-homoserine. ATP + L-Homoserine <=> ADP + O-Phospho-L-homoserine (R01771, EC 2.7.1.39). Catalysed by homoserine kinase: thrB (N8J89_35310).
5. O-Phospho-L-homoserine => L-Threonine. O-Phospho-L-homoserine + H2O <=> L-Threonine + Orthophosphate (R01466, EC 4.2.3.1). Catalysed by threonine synthase: thrC (N8J89_07250), N8J89_15025, thrC (N8J89_35365).

Betaine biosynthesis, choline => betaine (module M00555, complete in this genome):
1. Choline => Betaine aldehyde. Choline + Oxygen <=> Betaine aldehyde + Hydrogen peroxide (R01022, EC 1.1.3.17). Catalysed by choline oxidase: N8J89_23365.
2. Betaine aldehyde => Betaine. Betaine aldehyde + NAD+ + H2O <=> Betaine + NADH + 2 H+ (R02565, EC 1.2.1.8). Catalysed by betaine-aldehyde dehydrogenase: N8J89_06800, N8J89_23375. Alternatively: Betaine aldehyde + NADP+ + H2O <=> Betaine + NADPH + 2 H+ (R02566, EC 1.2.1.8). Catalysed by betaine-aldehyde dehydrogenase: N8J89_06800, N8J89_23375. Alternatively: Betaine aldehyde + Oxygen + H2O <=> Betaine + Hydrogen peroxide (R08211, EC 1.1.3.17). Catalysed by choline oxidase: N8J89_23365.

Serine biosynthesis, glycerate-3P => serine (module M00020, complete in this genome):
1. 3-Phospho-D-glycerate <=> 3-Phosphonooxypyruvate. 3-Phospho-D-glycerate + NAD+ <=> 3-Phosphonooxypyruvate + NADH + H+ (R01513, EC 1.1.1.95). Catalysed by D-3-phosphoglycerate dehydrogenase / 2-oxoglutarate reductase: serA (N8J89_34365), N8J89_39320.
2. 3-Phosphonooxypyruvate <=> O-Phospho-L-serine. O-Phospho-L-serine + 2-Oxoglutarate <=> 3-Phosphonooxypyruvate + L-Glutamate (R04173, EC 2.6.1.52). Catalysed by phosphoserine aminotransferase: serC (N8J89_02840).
3. O-Phospho-L-serine => L-Serine. O-Phospho-L-serine + H2O <=> L-Serine + Orthophosphate (R00582, EC 3.1.3.3). Catalysed by phosphoserine phosphatase: serB (N8J89_35565).

Glycine cleavage system (module M00621, complete in this genome):
1. Glycine + Lipoylprotein <=> [Protein]-S8-aminomethyldihydrolipoyllysine + CO2 (R03425, EC 1.4.4.2). Catalysed by glycine cleavage system P protein (glycine dehydrogenase): gcvP (N8J89_13605).
2. [Protein]-S8-aminomethyldihydrolipoyllysine + Tetrahydrofolate <=> Dihydrolipoylprotein + 5,10-Methylenetetrahydrofolate + Ammonia (R04125, EC 2.1.2.10). Catalysed by glycine cleavage system T protein (aminomethyltransferase): gcvT (N8J89_05970), gcvT (N8J89_09175).
3. Dihydrolipoylprotein => Lipoylprotein. Dihydrolipoylprotein + NAD+ <=> Lipoylprotein + NADH + H+ (R03815, EC 1.8.1.4). Catalysed by dihydrolipoyl dehydrogenase: lpdA (N8J89_09150), lpdA (N8J89_23020).
4. From the substrate of step 2: Glycine + Tetrahydrofolate => Ammonia + 5,10-Methylenetetrahydrofolate. Glycine + Tetrahydrofolate + NAD+ <=> 5,10-Methylenetetrahydrofolate + Ammonia + CO2 + NADH + H+ (R01221, EC 1.4.1.27). Catalysed by glycine cleavage system P protein (glycine dehydrogenase): gcvP; dihydrolipoyl dehydrogenase: lpdA; glycine cleavage system T protein (aminomethyltransferase): gcvT; glycine cleavage system H protein: gcvH (N8J89_05965), gcvH (N8J89_13575), N8J89_15460, N8J89_18215, N8J89_29595.

Cysteine biosynthesis, homocysteine + serine => cysteine (module M00338, complete in this genome):
1. L-Serine + L-Homocysteine => L-Cystathionine. L-Serine + L-Homocysteine <=> L-Cystathionine + H2O (R01290, EC 4.2.1.22). Catalysed by cystathionine beta-synthase: N8J89_37270.
2. L-Cystathionine <=> L-Cysteine. L-Cystathionine + H2O <=> L-Cysteine + Ammonia + 2-Oxobutanoate (R01001, EC 4.4.1.1). Catalysed by cystathionine gamma-lyase: N8J89_34230.

Betaine degradation, bacteria, betaine => pyruvate (module M00975, partly present):
1. Betaine => N,N-Dimethylglycine. Reaction R13016. No gene is listed for this step.
2. N,N-Dimethylglycine => Sarcosine. N,N-Dimethylglycine + Tetrahydrofolate + Oxygen <=> Sarcosine + 5,10-Methylenetetrahydrofolate + Hydrogen peroxide (R01564, EC 1.5.3.10). Catalysed by dimethylglycine oxidase: N8J89_23390.
3. Sarcosine => Glycine. Sarcosine + H2O + Oxygen <=> Glycine + Formaldehyde + Hydrogen peroxide (R00610, EC 1.5.3.1). Catalysed by sarcosine oxidase: solA (N8J89_23385).
4. Glycine <=> L-Serine. 5,10-Methylenetetrahydrofolate + Glycine + H2O <=> Tetrahydrofolate + L-Serine (R00945, EC 2.1.2.1). Catalysed by glycine hydroxymethyltransferase: N8J89_05960, N8J89_33420.
5. L-Serine => Pyruvate. L-Serine <=> Pyruvate + Ammonia (R00220, EC 4.3.1.17, 4.3.1.19). Catalysed by L-serine dehydratase: N8J89_06805; threonine dehydratase: ilvA (N8J89_24115), N8J89_34585.

Further reactions:
  L-Aspartate 4-semialdehyde => L-2,4-Diaminobutanoate. L-Glutamate + L-Aspartate 4-semialdehyde <=> 2-Oxoglutarate + L-2,4-Diaminobutanoate (R06977, EC 2.6.1.76). Catalysed by diaminobutyrate-2-oxoglutarate transaminase: ectB (N8J89_15310), N8J89_30810, N8J89_32485.
  L-2,4-Diaminobutanoate => 1,3-Diaminopropane. L-2,4-Diaminobutanoate <=> 1,3-Diaminopropane + CO2 (R07650, EC 4.1.1.86). Catalysed by L-2,4-diaminobutyrate decarboxylase: N8J89_30805.
  L-Threonine <=> Glycine. L-Threonine <=> Glycine + Acetaldehyde (R00751, EC 4.1.2.48). Catalysed by threonine aldolase: N8J89_40425.
  Glycine <=> L-2-Amino-3-oxobutanoic acid. Acetyl-CoA + Glycine <=> CoA + L-2-Amino-3-oxobutanoic acid (R00371, EC 2.3.1.29). Catalysed by glycine C-acetyltransferase: N8J89_05335, N8J89_31040.
  Glycine <=> Glyoxylate. Glycine + 2-Oxoglutarate <=> Glyoxylate + L-Glutamate (R00372, EC 2.6.1.44). Catalysed by alanine-glyoxylate transaminase / serine-glyoxylate transaminase / serine-pyruvate transaminase: N8J89_28750.
  Glycine <=> L-Allothreonine. L-Allothreonine <=> Glycine + Acetaldehyde (R06171, EC 4.1.2.48). Catalysed by threonine aldolase: N8J89_40425.
  L-Allothreonine => L-2-Amino-3-oxobutanoic acid. L-Allothreonine + NADP+ <=> L-2-Amino-3-oxobutanoic acid + NADPH + H+ (R10851, EC 1.1.1.381). Catalysed by 3-hydroxy acid dehydrogenase / malonic semialdehyde reductase: N8J89_06665.
  L-Threonine => 2-Oxobutanoate. L-Threonine <=> 2-Oxobutanoate + Ammonia (R00996, EC 4.3.1.19). Catalysed by threonine dehydratase: ilvA, N8J89_34585.
  L-Threonine => L-2-Amino-3-oxobutanoic acid. L-Threonine + NAD+ <=> L-2-Amino-3-oxobutanoic acid + NADH + H+ (R01465, EC 1.1.1.103). Catalysed by threonine 3-dehydrogenase: tdh (N8J89_31035).
  L-Serine <=> Hydroxypyruvate. L-Serine + Pyruvate <=> Hydroxypyruvate + L-Alanine (R00585, EC 2.6.1.51). Catalysed by alanine-glyoxylate transaminase / serine-glyoxylate transaminase / serine-pyruvate transaminase: N8J89_28750.
  L-Serine <=> Glycine. L-Serine + Glyoxylate <=> Hydroxypyruvate + Glycine (R00588, EC 2.6.1.45). Catalysed by alanine-glyoxylate transaminase / serine-glyoxylate transaminase / serine-pyruvate transaminase: N8J89_28750.
  L-Serine <=> D-Serine (R00589, EC 5.1.1.10). Catalysed by amino-acid racemase: N8J89_22155.
  L-Serine => L-Cysteine. L-Serine + Hydrogen sulfide <=> L-Cysteine + H2O (R00891, EC 4.2.1.22). Catalysed by cystathionine beta-synthase: N8J89_37270.
  L-Serine => Phosphatidylserine. CDP-diacylglycerol + L-Serine <=> CMP + Phosphatidylserine (R01800, EC 2.7.8.8). Catalysed by CDP-diacylglycerol---serine O-phosphatidyltransferase: pssA (N8J89_02405).
  L-Serine => L-Tryptophan. L-Serine + Indoleglycerol phosphate <=> L-Tryptophan + D-Glyceraldehyde 3-phosphate + H2O (R02722, EC 4.2.1.20). Catalysed by tryptophan synthase alpha chain: trpA (N8J89_15620), trpA (N8J89_32445); tryptophan synthase beta chain: trpB (N8J89_15615), trpB (N8J89_32450).
  D-Glycerate => 2-Phospho-D-glycerate. D-Glycerate + ATP <=> 2-Phospho-D-glycerate + ADP (R08572, EC 2.7.1.165). Catalysed by glycerate 2-kinase: N8J89_00310, N8J89_09230.
  2-Phospho-D-glycerate <=> 3-Phospho-D-glycerate (R01518, EC 5.4.2.11). Catalysed by 2,3-bisphosphoglycerate-dependent phosphoglycerate mutase: N8J89_39295.

Modules complete in this genome:
  Serine biosynthesis, glycerate-3P => serine (M00020)
  Cysteine biosynthesis, homocysteine + serine => cysteine (M00338)
  Threonine biosynthesis, aspartate => homoserine => threonine (M00018)
  Betaine biosynthesis, choline => betaine (M00555)
  Glycine cleavage system (M00621)
